L-homocysteine biosynthesis in Ananas comosus

Class: Amino-acid biosynthesis. Proteins placed by automatic annotation (unreviewed entries).

Sub-pathway: L-homocysteine from S-adenosyl-L-homocysteine
Step 1 of 1: adenosylhomocysteinase (EC 3.13.2.1). Genes: LOC109726556 (A0A199ULF3), LOC109723026 (A0A199UY99)
  S-adenosyl-L-homocysteine + H2O = L-homocysteine + adenosine [RHEA:21708]
